# Carbon fixation in photosynthetic organisms - Alcaligenes sp. NLF5-7
KEGG pathway alcn00710
Organism: Alcaligenes sp. NLF5-7 (Prokaryotes > Bacteria > Betaproteobacteria > Alcaligenes)
The steps and any description are KEGG's general ones. This genome's genes are matched to them by orthology.
Only part of this genome's gene assignments is listed here.
Class: Metabolism > Energy metabolism

Reductive pentose phosphate cycle (Calvin cycle) (module M00165, partly present):
1) CO2 + D-Ribulose 1,5-bisphosphate => 3-Phospho-D-glycerate. Reaction R00024.
2) 3-Phospho-D-glycerate => 3-Phospho-D-glyceroyl phosphate. ATP + 3-Phospho-D-glycerate <=> ADP + 3-Phospho-D-glyceroyl phosphate (R01512, EC 2.7.2.3). Catalysed by phosphoglycerate kinase: MID00_03740.
3) 3-Phospho-D-glyceroyl phosphate => D-Glyceraldehyde 3-phosphate. D-Glyceraldehyde 3-phosphate + Orthophosphate + NAD+ <=> 3-Phospho-D-glyceroyl phosphate + NADH + H+ (R01061, EC 1.2.1.12). Catalysed by glyceraldehyde 3-phosphate dehydrogenase (phosphorylating): gap (MID00_03745).
4) D-Glyceraldehyde 3-phosphate <=> Glycerone phosphate (R01015, EC 5.3.1.1). Catalysed by triosephosphate isomerase (TIM): tpiA (MID00_13970).
5) D-Glyceraldehyde 3-phosphate + Glycerone phosphate => D-Fructose 1,6-bisphosphate. D-Fructose 1,6-bisphosphate <=> Glycerone phosphate + D-Glyceraldehyde 3-phosphate (R01068, EC 4.1.2.13). Catalysed by fructose-bisphosphate aldolase, class II: fba (MID00_03715).
6) D-Fructose 1,6-bisphosphate => D-Fructose 6-phosphate. Reaction R00762.
7) D-Fructose 6-phosphate + D-Glyceraldehyde 3-phosphate <=> D-Erythrose 4-phosphate + D-Xylulose 5-phosphate (R01067, EC 2.2.1.1). Catalysed by transketolase: tkt (MID00_03750).
8) D-Erythrose 4-phosphate + Glycerone phosphate => Sedoheptulose 1,7-bisphosphate. Sedoheptulose 1,7-bisphosphate <=> Glycerone phosphate + D-Erythrose 4-phosphate (R01829, EC 4.1.2.13). Catalysed by fructose-bisphosphate aldolase, class II: fba.
9) From the product of step 7: D-Erythrose 4-phosphate + D-Fructose 6-phosphate => Sedoheptulose 7-phosphate + D-Glyceraldehyde 3-phosphate. Sedoheptulose 7-phosphate + D-Glyceraldehyde 3-phosphate <=> D-Erythrose 4-phosphate + D-Fructose 6-phosphate (R08575, EC 2.2.1.2). Catalysed by transaldolase: tal (MID00_03020).
10) From the product of step 8: Sedoheptulose 1,7-bisphosphate => Sedoheptulose 7-phosphate. Reaction R01845.
11) Sedoheptulose 7-phosphate + D-Glyceraldehyde 3-phosphate <=> D-Ribose 5-phosphate + D-Xylulose 5-phosphate (R01641, EC 2.2.1.1). Catalysed by transketolase: tkt.
12) D-Ribose 5-phosphate <=> D-Ribulose 5-phosphate (R01056, EC 5.3.1.6). Catalysed by ribose 5-phosphate isomerase A: rpiA (MID00_01425).
13) From the product of step 11: D-Xylulose 5-phosphate => D-Ribulose 5-phosphate. D-Ribulose 5-phosphate <=> D-Xylulose 5-phosphate (R01529, EC 5.1.3.1). Catalysed by ribulose-phosphate 3-epimerase: rpe (MID00_06660).
14) D-Ribulose 5-phosphate => D-Ribulose 1,5-bisphosphate. Reaction R01523.

C4-dicarboxylic acid cycle, NADP - malic enzyme type (module M00172, partly present):
1) Phosphoenolpyruvate => Oxaloacetate. Orthophosphate + Oxaloacetate <=> H2O + Phosphoenolpyruvate + CO2 (R00345, EC 4.1.1.31). Catalysed by phosphoenolpyruvate carboxylase: ppc (MID00_05850).
2) Oxaloacetate => (S)-Malate. Reaction R00343.
3) (S)-Malate <=> Pyruvate + CO2. (S)-Malate + NADP+ <=> Pyruvate + CO2 + NADPH + H+ (R00216, EC 1.1.1.40). Catalysed by malate dehydrogenase (oxaloacetate-decarboxylating)(NADP+): MID00_03770.
4) Pyruvate => Phosphoenolpyruvate. Reaction R00206.
